Organism: Gemmobacter lutimaris. Proteins placed by automatic annotation (unreviewed entries).

Sub-pathway: protoheme from protoporphyrin-IX
Step 1 of 1: protoporphyrin ferrochelatase (EC 4.98.1.1); coproporphyrin ferrochelatase (EC 4.99.1.9). Genes: hemH (D2N39_15370, A0A398BMZ9)
  heme b + 2 H(+) = protoporphyrin IX + Fe(2+) [RHEA:22584]
  Fe-coproporphyrin III + 2 H(+) = coproporphyrin III + Fe(2+) [RHEA:49572]

Pathway: protoheme biosynthesis (porphyrin-containing compound metabolism) in Gemmobacter lutimaris.
